Pathway: Cyanoamino acid metabolism - Spiroplasma gladiatoris
KEGG pathway sgq00460
Organism: Spiroplasma gladiatoris (Prokaryotes > Bacteria > Mycoplasmatota > Spiroplasma)
Projected from a reference pathway through KEGG orthologs, so not all of it need apply to this organism.
Only part of this genome's gene assignments is listed here.
Class: Metabolism > Metabolism of other amino acids

## Reactions
L-Aspartate => L-Asparagine. ATP + L-Aspartate + Ammonia <=> AMP + Diphosphate + L-Asparagine (R00483, EC 6.3.1.1). Catalysed by aspartate--ammonia ligase: asnA (SGLAD_v1c00190).
Glycine <=> L-Serine. 5,10-Methylenetetrahydrofolate + Glycine + H2O <=> Tetrahydrofolate + L-Serine (R00945, EC 2.1.2.1). Catalysed by glycine hydroxymethyltransferase: glyA (SGLAD_v1c05920).
